# Tight junction - Cygnus atratus (black swan)
KEGG pathway cata04530
Organism: Cygnus atratus (black swan) (Eukaryotes > Animals > Birds > Anseriformes)
Derived from the reference map by orthology, which does not show that the pathway is active here.
Class: Cellular Processes > Cellular community - eukaryotes

Interactions and regulation (reference wiring, genes placed by orthology)
- Key: -> activation, -| inhibition, => induced expression, =| repressed expression, --- binding, -+- dissociation, ..> indirect effect, -/- lost interaction, ... state change.
- CDC42 -> PARD6A/PARD6B/PARD6G
- PARD6A/PARD6B/PARD6G --- PALS1; PRKCI/PRKCZ
- PRKCI/PRKCZ --- AMOT/AMOTL1/AMOTL2
- PRKCI/PRKCZ -> PARD3; LLGL2/LLGL1 (phosphorylation)
- AMOT/AMOTL1/AMOTL2 -| ARHGAP17
- ARHGAP17 -| CDC42; RAC1
- PARD3 -| TIAM1
- TIAM1 -> RAC1
- LLGL2/LLGL1 --- DLG1; SCRIB
- PALS1 --- MPP4; PATJ; MPDZ
- PATJ --- AMOT/AMOTL1/AMOTL2
- MPDZ --- AMOT/AMOTL1/AMOTL2
- PPP2CA group (PPP2CA, PPP2CB, PPP2R2C, PPP2R2D, PPP2R2B, PPP2R2A) -| PRKCI/PRKCZ (dephosphorylation)
- NF2/118254146 [NF2] -| AMOT/AMOTL1/AMOTL2
- CLDN20 group (CLDN20, CLDN2, CLDN34, CLDN23, CLDN1, CLDN18, CLDN16, CLDN12, CLDN14, CLDN25, CLDN5, CLDN10, CLDN11, CLDN3, CLDN19, 118247048 [CLDN], 118247712 [CLDN], 118247716 [CLDN], 118253500 [CLDN], 118253510 [CLDN], 118254145 [CLDN], 118254152 [CLDN], 118255665 [CLDN], 118258818 [CLDN]) --- CLDN20 group
- CLDN20 group --- TJP3; PARD3; TJP1
- TJP3 --- PATJ
- TJP1 --- TJAP1
- TJAP1 --- the complex of DLG3 + DLG2
- TJP1 --- CGN; CGNL1
- CGN -> GATA4
- CGN -| ARHGEF2
- ARHGEF2 -> RHOA
- RHOA -> GATA4
- GATA4 => CLDN20 group
- CGNL1 -| ARHGEF2
- OCLN --- OCLN
- OCLN --- PARD3; TJP1
- F11R/JAM2/JAM3 --- F11R/JAM2/JAM3
- F11R/JAM2/JAM3 --- PARD3; TJP1
- POPDC1 --- POPDC1
- POPDC1 --- TJP1
- NEDD4/NEDD4L ubiquitinates DLG3
- MARVELD3/118251001 [MARVELD3] --- MARVELD3/118251001 [MARVELD3]
- MARVELD3/118251001 [MARVELD3] -| MAP3K1
- MAP3K1 -> MAPK8/MAPK10/MAPK9 (phosphorylation)
- MAPK8/MAPK10/MAPK9 -> JUN (phosphorylation)
- JUN => 118243420 [CD1]
- TJP1 -| YBX3
- CFTR --- TJP1; NHERF1
- NHERF1 --- EZR/RDX/MSN
- EZR/RDX/MSN --- ACTB/118258163 [ACTB_G1]
- HSPA4 -| TJP1
- YBX3 -> CCND1
- YBX3 => PCNA
- YBX3 =| RUNX1
- Calcium cation -> MAP3K5
- MAPK8/MAPK10/MAPK9 -> SRC
- SRC -> TJP1; OCLN (phosphorylation)
- PRKCE -> EZR/RDX/MSN (phosphorylation)
- TJP1 --- CTTN/118259650 [CTTN]
- CGN --- ARHGEF18
- ARHGEF18 -> RHOA
- ARHGEF18 --- PATJ
- RHOA -> ROCK1/ROCK2
- ROCK1/ROCK2 -> MYL2
- CTTN/118259650 [CTTN] --- ACTR2 group (ACTR2, ACTR3B, ACTR3, ARPC5, ARPC5L, ARPC4, ARPC3, ARPC1A, ARPC1B, ARPC2); ACTB/118258163 [ACTB_G1]; WHAMM
- PPP2CA group -| OCLN (dephosphorylation)
- the complex of ACTR2 group + ACTB/118258163 [ACTB_G1] + WHAMM --- ACTR2 group
- PARD3 -> PATJ
- 118258472 [RAB13] -| PRKACB
- IGSF5 --- IGSF5
- IGSF5 --- MAGI1
- MAGI1 --- SYNPO; ACTN1/ACTN4
- ACTN1/ACTN4 --- MICALL2
- MICALL2 --- RAB8A/RAB8B; 118258472 [RAB13]
- PRKCI/PRKCZ --- PARD6A/PARD6B/PARD6G
- PRKCI/PRKCZ -> STK11 (phosphorylation)
- STK11 -> PRKAA2 group (PRKAA2, PRKAA1, PRKAB2, PRKAB1, PRKAG2, PRKAG3, PRKAG1) (phosphorylation)
- STK11 -> ARHGEF18
- PRKAA2 group -> MYL2 (phosphorylation, indirect effect)
- MYL2 -> MYH11 group (MYH11, MYH9, MYH10, MYL6, MYL9, 118256818 [MYL12], 118256819 [MYL12])
- ACTB/118258163 [ACTB_G1] --- SYNPO; ACTN1/ACTN4
- MARVELD2 --- MARVELD2
- MARVELD2 --- TJP1; 118243167 [TUBA] group (118243167 [TUBA], 118243168 [TUBA], 118250070 [TUBA], 118250138 [TUBA], 118255434 [TUBA], 118257988 [TUBA], 118258063 [TUBA], 118258064 [TUBA], 118260189 [TUBA], 118260998 [TUBA], 118261006 [TUBA], 118261356 [TUBA], 118261357 [TUBA])
- 118243167 [TUBA] group -> CDC42
- CDC42 -> WHAMM
- WHAMM --- ACTR2 group; ACTB/118258163 [ACTB_G1]
- ACTR2 group --- ACTB/118258163 [ACTB_G1]
- TJP1 --- 118243167 [TUBA] group
- F11R --- F11R
- F11R --- AFDN
- AFDN --- TJP1/TJP2; RAP1A
- RAP1A -> ITGB1 (indirect effect)
- TJP1/TJP2 --- RAPGEF2
- RAPGEF2 -> RAP2C
- RAP2C -| RHOA
- F11R --- RAPGEF6; TJP1/TJP2
- RAPGEF6 -> RAP1A

Genes
- PARD3 (118247371): partitioning defective 3 homolog isoform X3 [K04237]
- PRKACB (118243752): cAMP-dependent protein kinase catalytic subunit beta isoform X2 [K04345; EC 2.7.11.11]
- RAP1A (118255454): ras-related protein Rap-1A isoform X1 [K04353]
- PPP2R2C (118248342): protein phosphatase 2, regulatory subunit B, gamma isoform X1 [K04354]
- PPP2R2D (118248651): serine/threonine-protein phosphatase 2A 55 kDa regulatory subunit B delta isoform [K04354]
- PPP2R2B (118254907): serine/threonine-protein phosphatase 2A 55 kDa regulatory subunit B beta isoform isoform X1 [K04354]
- PPP2R2A (118256102): serine/threonine-protein phosphatase 2A 55 kDa regulatory subunit B alpha isoform isoform X2 [K04354]
- PPP2CA (118254959): serine/threonine-protein phosphatase 2A catalytic subunit alpha isoform [K04382; EC 3.1.3.16]
- PPP2CB (118259190): serine/threonine-protein phosphatase 2A catalytic subunit beta isoform isoform X1 [K04382; EC 3.1.3.16]
- RAC1 (118249373): ras-related C3 botulinum toxin substrate 1 isoform X2 [K04392]
- CDC42 (118258809): cell division control protein 42 homolog [K04393]
- MAP3K1 (118251484): mitogen-activated protein kinase kinase kinase 1 [K04416; EC 2.7.11.25]
- MAP3K5 (118243870): mitogen-activated protein kinase kinase kinase 5 isoform X1 [K04426; EC 2.7.11.25]
- MAPK8 (118243928): mitogen-activated protein kinase 8 isoform X1 [K04440; EC 2.7.11.24]
- MAPK10 (118248962): mitogen-activated protein kinase 10 isoform X1 [K04440; EC 2.7.11.24]
- MAPK9 (118254865): mitogen-activated protein kinase 9 isoform X1 [K04440; EC 2.7.11.24]
- JUN (118243795): transcription factor Jun [K04448]
- CCND1 (118250840): G1/S-specific cyclin-D1 [K04503]
- RHOA (118261154): transforming protein RhoA [K04513]
- ROCK1 (118256775): rho-associated protein kinase 1 isoform X1 [K04514; EC 2.7.11.39]
- PCNA (118259352): proliferating cell nuclear antigen [K04802]
- CACNA1D (118253668): voltage-dependent L-type calcium channel subunit alpha-1D [K04851]
- CFTR (118246773): LOW QUALITY PROTEIN: cystic fibrosis transmembrane conductance regulator [K05031; EC 5.6.1.6]
- MAGI1 (118248063): atrophin-1 interacting protein 3 (BAI1-associated protein 1) [K05631]
- ACTB (118256416): LOW QUALITY PROTEIN: actin, cytoplasmic 1 [K05692]
- 118258163: actin, cytoplasmic type 5 [K05692]
- ACTN1 (118244428): alpha-actinin-1 isoform X2 [K05699]
- ACTN4 (118261467): alpha-actinin-4 [K05699]
- TJP1 (118251586): tight junction protein ZO-1 isoform X1 [K05701]
- AFDN (118243985): afadin [K05702]
- SRC (118248896): proto-oncogene tyrosine-protein kinase Src [K05704; EC 2.7.10.2]
- ITGB1 (118247524): integrin beta-1 [K05719]
- TIAM1 (118247646): rho guanine nucleotide exchange factor TIAM1 isoform X2 [K05731]
- ARPC5 (118243633): actin-related protein 2/3 complex subunit 5 [K05754]
- ARPC5L (118252295): actin-related protein 2/3 complex subunit 5-like protein [K05754]
- ARPC4 (118248101): actin-related protein 2/3 complex subunit 4 [K05755]
- ARPC3 (118257251): actin-related protein 2/3 complex subunit 3 [K05756]
- ARPC1A (118256492): actin-related protein 2/3 complex subunit 1A [K05757]
- ARPC1B (118256495): actin-related protein 2/3 complex subunit 1B isoform X1 [K05757]
- ARPC2 (118243160): actin-related protein 2/3 complex subunit 2 isoform X1 [K05758]
- RDX (118246018): radixin isoform X1 [K05762]
- MSN (118245636): moesin [K05763]
- PRKCI (118253155): protein kinase C iota type [K06069; EC 2.7.11.13]
- CLDN20 (118244095): claudin-20 [K06087]
- CLDN2 (118245515): claudin-2 isoform X1 [K06087]
- CLDN34 (118245669): claudin-34 [K06087]
- CLDN23 (118246331): claudin-23 [K06087]
- CLDN1 (118247030): claudin-1 [K06087]
- 118247048: claudin-15-like [K06087]
- CLDN18 (118247132): claudin-18 isoform X1 [K06087]
- CLDN16 (118247197): claudin-16 [K06087]
- CLDN12 (118247526): claudin-12 [K06087]
- 118247712: claudin-8-like [K06087]
- CLDN14 (118247715): claudin-14 [K06087]
- 118247716: claudin-8-like [K06087]
- CLDN25 (118252452): putative claudin-25 [K06087]
- CLDN5 (118252981): claudin-5 [K06087]
- CLDN10 (118253085): claudin-10 isoform X1 [K06087]
- CLDN11 (118253189): claudin-11 [K06087]
- 118253500: claudin-22-like [K06087]
- 118253510: putative claudin-24 [K06087]
- CLDN3 (118254143): claudin-3 [K06087]
- 118254145: claudin-4-like [K06087]
- 118254152: claudin-3-like [K06087]
- 118255665: claudin-19-like [K06087]
- CLDN19 (118258808): claudin-19 [K06087]
- 118258818: claudin-16-like [K06087]
- OCLN (118259930): occludin [K06088]
- F11R (118260459): junctional adhesion molecule A [K06089]
- PALS1 (118244799): MAGUK p55 subfamily member 5 [K06091]
- PATJ (118256928): InaD-like protein [K06092]
- PARD6A (118246577): partitioning defective 6 homolog alpha isoform X1 [K06093]
- PARD6B (118248787): partitioning defective 6 homolog beta [K06093]
- PARD6G (118250033): partitioning defective 6 homolog gamma [K06093]
- LLGL2 (118253903): lethal(2) giant larvae protein [K06094]
- LLGL1 (118256352): lethal(2) giant larvae protein [K06094]
- MPDZ (118259828): multiple PDZ domain protein [K06095]
- TJP3 (118258987): tight junction protein 3 [K06097]
- TJP2 (118253769): tight junction protein 2 [K06098]
- YBX3 (118247612): cold shock domain protein A [K06099]
- CGN (118260491): cingulin [K06102]
- AMOTL1 (118245881): angiomotin like [K06104]
- AMOTL2 (118247239): angiomotin like [K06104]
- TJAP1 (118252494): tight junction protein 4 [K06105]
- CTTN (118250734): src substrate cortactin isoform X1 [K06106]
- 118259650: src substrate protein p85-like isoform X5 [K06106]
- 118258472: ras-related protein Rab-13-like isoform X1 [K06109]
- 118243420: T-cell surface glycoprotein CD1b-3-like [K06448]
- JAM2 (118247566): junctional adhesion molecule B isoform X1 [K06735]
- JAM3 (118252417): junctional adhesion molecule C [K06785]
- IGSF5 (118247722): immunoglobulin superfamily member 5 [K06786]
- PRKAA2 (118243521): 5'-AMP-activated protein kinase catalytic subunit alpha-2 [K07198; EC 2.7.11.31]
- PRKAA1 (118257770): 5'-AMP-activated protein kinase catalytic subunit alpha-1 [K07198; EC 2.7.11.31]
- PRKAB2 (118243352): 5'-AMP-activated protein kinase subunit beta-2 isoform X1 [K07199]
- PRKAB1 (118252942): 5'-AMP-activated protein kinase subunit beta-1 [K07199]
- PRKAG2 (118251785): 5'-AMP-activated protein kinase subunit gamma-2 isoform X2 [K07200]
- PRKAG3 (118252618): 5'-AMP-activated protein kinase subunit gamma-3 isoform X1 [K07200]
- PRKAG1 (118261344): 5'-AMP-activated protein kinase subunit gamma-1 isoform X1 [K07200]
- STK11 (118260069): serine/threonine-protein kinase STK11 isoform X1 [K07298; EC 2.7.11.1]
- 118243167: tubulin alpha-5 chain-like [K07374]
- 118243168: tubulin alpha-5 chain isoform X1 [K07374]
- 118250070: tubulin alpha-2 chain [K07374]
- 118250138: tubulin alpha-4 chain [K07374]
- 118255434: tubulin alpha-8 chain isoform X1 [K07374]
- 118257988: tubulin alpha-3 chain isoform X1 [K07374]
- 118258063: tubulin alpha-3 chain [K07374]
- 118258064: tubulin alpha-3 chain-like [K07374]
- 118260189: tubulin alpha-1 chain-like [K07374]
- 118260998: tubulin alpha-1C chain-like [K07374]
- 118261006: tubulin alpha-1A chain [K07374]
- 118261356: tubulin alpha-1B chain [K07374]
- 118261357: tubulin alpha-1A chain [K07374]
- RAP2C (118245518): Ras-related protein Rap-2C [K07839]
- RAB8A (118258737): ras-related protein Rab-8A [K07901]
- RAB8B (118251688): ras-related protein Rab-8B isoform X1 [K07902]
- EZR (118243912): ezrin isoform X1 [K08007]
- RAPGEF2 (118248181): rap guanine nucleotide exchange factor 2 isoform X1 [K08018]
- RAPGEF6 (118254950): Rap guanine nucleotide exchange factor 6 [K08020]
- RUNX1 (118247677): runt-related transcription factor 1 [K08367]
- GATA4 (118256586): GATA-binding protein 4 [K09183]
- HSPA4 (118254890): heat shock 70kDa protein 4 [K09489]
- MYL2 (118257545): myosin regulatory light chain 2, ventricular/cardiac muscle isoform [K10351]
- MYH11 (118249065): myosin-11 isoform X1 [K10352]
- MYH9 (118250660): myosin-9 [K10352]
- MYH10 (118255544): myosin-10 isoform X2 [K10352]
- NEDD4 (118251548): E3 ubiquitin-protein ligase NEDD4 isoform X5 [K10591; EC 2.3.2.26]
- DLG2 (118254806): disks large homolog 2 isoform X1 [K12075]
- DLG1 (118247040): disks large homolog 1 isoform X1 [K12076]
- MYL6 (118260203): myosin light polypeptide 6 [K12751]
- MYL9 (118248803): myosin regulatory light polypeptide 9 [K12755]
- 118256818: myosin regulatory light chain 2, smooth muscle minor isoform-like [K12757]
- 118256819: myosin regulatory light chain 2, smooth muscle minor isoform [K12757]
- ARHGEF2 (118261049): Rho guanine nucleotide exchange factor 2 [K12791]
- NEDD4L (118254625): E3 ubiquitin-protein ligase NEDD4-like isoform X1 [K13305; EC 2.3.2.26]
- NHERF1 (118253856): Na(+)\/H(+) exchange regulatory cofactor NHE-RF1 [K13365]
- SCRIB (118260137): protein scribble [K16175]
- 118254146: LOW QUALITY PROTEIN: merlin-like [K16684]
- NF2 (118260816): merlin isoform X2 [K16684]
- AMOT (118245328): angiomotin [K16819]
- ACTR2 (118251159): actin-related protein 2 [K17260]
- MARVELD2 (118259478): MARVEL domain-containing protein 2 [K17291]
- ROCK2 (118255936): rho-associated protein kinase 2 isoform X1 [K17388; EC 2.7.11.39]
- PRKCE (118255097): protein kinase C epsilon type [K18050; EC 2.7.11.13]
- ACTR3B (118251853): actin-related protein 3B isoform X1 [K18584]
- ACTR3 (118252645): actin-related protein 3 [K18584]
- PRKCZ (118253440): protein kinase C zeta type isoform X1 [K18952; EC 2.7.11.13]
- WHAMM (118251926): WASP homolog-associated protein with actin, membranes and microtubules [K20479]
- ARHGAP17 (118256456): Rho GTPase-activating protein 17 [K20638]
- ARHGEF18 (118258730): A-kinase anchor protein 18 [K21066]
- MICALL2 (118249157): MICAL-like protein 2 [K21068]
- DLG3 (118245351): disks large homolog 3 isoform X1 [K21098]
- 118251001: LOW QUALITY PROTEIN: MARVEL domain-containing protein 3-like [K21099]
- MARVELD3 (118257817): MARVEL domain-containing protein 3 [K21099]
- POPDC1 (118257149): blood vessel epicardial substance isoform X1 [K21108]
- MPP4 (118260451): MAGUK p55 subfamily member 4 [K21109]
- CGNL1 (118251714): cingulin-like protein 1 [K21110]
- SYNPO (118254524): synaptopodin [K21112]
